Isopentenyl diphosphate biosynthesis via DXP pathway in Actinokineospora terrae

Class: Isoprenoid biosynthesis. Proteins placed by automatic annotation (unreviewed entries).

Sub-pathway: isopentenyl diphosphate from 1-deoxy-D-xylulose 5-phosphate
Step 1 of 6: 1-deoxy-D-xylulose-5-phosphate reductoisomerase (EC 1.1.1.267). Genes: dxr (SAMN04487818_104126, A0A1H9Q8L9)
  2-C-methyl-D-erythritol 4-phosphate + NADP(+) = 1-deoxy-D-xylulose 5-phosphate + NADPH + H(+) [RHEA:13717]
Step 2 of 6: 2-C-methyl-D-erythritol 4-phosphate cytidylyltransferase (EC 2.7.7.60). Genes: ispD (SAMN04487818_107113, A0A1H9UAT1)
  2-C-methyl-D-erythritol 4-phosphate + CTP + H(+) = 4-CDP-2-C-methyl-D-erythritol + diphosphate [RHEA:13429]
Step 3 of 6: 4-(cytidine 5'-diphospho)-2-C-methyl-D-erythritol kinase (EC 2.7.1.148). Genes: ispE (SAMN04487818_107351, A0A1H9UMN6)
  4-CDP-2-C-methyl-D-erythritol + ATP = 4-CDP-2-C-methyl-D-erythritol 2-phosphate + ADP + H(+) [RHEA:18437]
Step 4 of 6: 2-C-methyl-D-erythritol 2,4-cyclodiphosphate synthase (EC 4.6.1.12). Genes: ispF (SAMN04487818_107112, A0A1H9UAG4)
  4-CDP-2-C-methyl-D-erythritol 2-phosphate = 2-C-methyl-D-erythritol 2,4-cyclic diphosphate + CMP [RHEA:23864]
Step 5 of 6: (E)-4-hydroxy-3-methylbut-2-enyl-diphosphate synthase (flavodoxin) (EC 1.17.7.3). Genes: ispG (SAMN04487818_104124, A0A1H9QA61)
  (2E)-4-hydroxy-3-methylbut-2-enyl diphosphate + oxidized [flavodoxin] + H2O + 2 H(+) = 2-C-methyl-D-erythritol 2,4-cyclic diphosphate + reduced [flavodoxin] [RHEA:43604]
Step 6 of 6: 4-hydroxy-3-methylbut-2-enyl diphosphate reductase (EC 1.17.7.4). Genes: ispH (SAMN04487818_107443, A0A1H9UT10)
  isopentenyl diphosphate + 2 oxidized [2Fe-2S]-[ferredoxin] + H2O = (2E)-4-hydroxy-3-methylbut-2-enyl diphosphate + 2 reduced [2Fe-2S]-[ferredoxin] + 2 H(+) [RHEA:24488]
  dimethylallyl diphosphate + 2 oxidized [2Fe-2S]-[ferredoxin] + H2O = (2E)-4-hydroxy-3-methylbut-2-enyl diphosphate + 2 reduced [2Fe-2S]-[ferredoxin] + 2 H(+) [RHEA:24825]
